Organism: Aspergillus ibericus CBS 121593. Proteins placed by automatic annotation (unreviewed entries).

Sub-pathway: L-glutamate from L-proline
Step 2 of 2: L-glutamate gamma-semialdehyde dehydrogenase (EC 1.2.1.88). Genes: BO80DRAFT_242563 (A0A395GMQ8), BO80DRAFT_370404 (A0A395HDV6)
  L-glutamate 5-semialdehyde + NAD(+) + H2O = L-glutamate + NADH + 2 H(+) [RHEA:30235]

Pathway: L-proline degradation into L-glutamate (amino-acid degradation) in Aspergillus ibericus CBS 121593.
